Coenzyme A biosynthesis in Thermacetogenium phaeum DSM 12270

Class: Cofactor biosynthesis. Proteins placed by automatic annotation (unreviewed entries).

Sub-pathway: CoA from (R)-pantothenate
Step 1 of 5: pantothenate kinase (EC 2.7.1.33). Genes: coaX (Tph_c26590, K4LLA0)
  (R)-pantothenate + ATP = (R)-4'-phosphopantothenate + ADP + H(+) [RHEA:16373]
Step 3 of 5: phosphopantothenoylcysteine decarboxylase (EC 4.1.1.36); phosphopantothenate--cysteine ligase (CTP) (EC 6.3.2.5). Genes: coaBC (Tph_c14320, K4LF27)
  N-[(R)-4-phosphopantothenoyl]-L-cysteine + H(+) = (R)-4'-phosphopantetheine + CO2 [RHEA:16793]
  (R)-4'-phosphopantothenate + L-cysteine + CTP = N-[(R)-4-phosphopantothenoyl]-L-cysteine + CMP + diphosphate + H(+) [RHEA:19397]
Step 4 of 5: pantetheine-phosphate adenylyltransferase (EC 2.7.7.3). Genes: coaD (Tph_c10050, K4LEE4)
  (R)-4'-phosphopantetheine + ATP + H(+) = 3'-dephospho-CoA + diphosphate [RHEA:19801]
Step 5 of 5: dephospho-CoA kinase (EC 2.7.1.24). Genes: coaE (Tph_c18060, K4LG62)
  3'-dephospho-CoA + ATP = ADP + CoA + H(+) [RHEA:18245]
